MapMan bin: Cytoskeleton organisation > nuclear dynamics > nuclear envelope to cytoskeleton bridging > actin cytoskeleton connecting factor (SINE)
Species: Dioscorea dumetorum
Database: MapMan bin assignment (PLAZA 5.0)
Identifier: 20.4.1.1
Parent bin: Cytoskeleton organisation > nuclear dynamics > nuclear envelope to cytoskeleton bridging

Genes assigned to this bin (1):
- DDU693G0495
